L-proline biosynthesis in Elizabethkingia argenteiflava

Class: Amino-acid biosynthesis. Proteins placed by automatic annotation (unreviewed entries).

Sub-pathway: L-proline from L-glutamate 5-semialdehyde
Step 1 of 1: pyrroline-5-carboxylate reductase (EC 1.5.1.2). Genes: proC (GNY06_03835, A0A845PU05)
  L-proline + NAD(+) = (S)-1-pyrroline-5-carboxylate + NADH + 2 H(+) [RHEA:14105]
  L-proline + NADP(+) = (S)-1-pyrroline-5-carboxylate + NADPH + 2 H(+) [RHEA:14109]

Not placed at a step:
Other members. Genes: rocD (GNY06_07630, A0A845PSQ0)
